# One carbon pool by folate - Corynebacterium falsenii
KEGG pathway cfn00670
Organism: Corynebacterium falsenii (Prokaryotes > Bacteria > Actinomycetota > Corynebacterium)
Derived from the reference map by orthology, which does not show that the pathway is active here.
Class: Metabolism > Metabolism of cofactors and vitamins

[C1-unit interconversion, prokaryotes (module M00140, complete in this genome)]
1. Tetrahydrofolate <=> 5,10-Methylenetetrahydrofolate. 5,10-Methylenetetrahydrofolate + Glycine + H2O <=> Tetrahydrofolate + L-Serine (R00945, EC 2.1.2.1). Catalysed by glycine hydroxymethyltransferase: CFAL_08155.
2. 5,10-Methylenetetrahydrofolate <=> 5,10-Methenyltetrahydrofolate. 5,10-Methylenetetrahydrofolate + NADP+ <=> 5,10-Methenyltetrahydrofolate + NADPH (R01220, EC 1.5.1.5). Catalysed by methylenetetrahydrofolate dehydrogenase (NADP+) / methenyltetrahydrofolate cyclohydrolase: CFAL_09300.
3. 5,10-Methenyltetrahydrofolate <=> 10-Formyltetrahydrofolate. 5,10-Methenyltetrahydrofolate + H2O <=> 10-Formyltetrahydrofolate + H+ (R01655, EC 3.5.4.9). Catalysed by methylenetetrahydrofolate dehydrogenase (NADP+) / methenyltetrahydrofolate cyclohydrolase: CFAL_09300.
4. 10-Formyltetrahydrofolate <=> Tetrahydrofolate. Tetrahydrofolate + Formate + ATP <=> ADP + Orthophosphate + 10-Formyltetrahydrofolate (R00943, EC 6.3.4.3). Catalysed by formate--tetrahydrofolate ligase: CFAL_05070.

[Betaine biosynthesis, choline => betaine (module M00555, complete in this genome)]
1. Choline => Betaine aldehyde. Choline + Acceptor <=> Betaine aldehyde + Reduced acceptor (R01025, EC 1.1.99.1). Catalysed by choline dehydrogenase: CFAL_06605.
2. Betaine aldehyde => Betaine. Betaine aldehyde + NAD+ + H2O <=> Betaine + NADH + 2 H+ (R02565, EC 1.2.1.8). Catalysed by betaine-aldehyde dehydrogenase: CFAL_06595. Alternatively: Betaine aldehyde + NADP+ + H2O <=> Betaine + NADPH + 2 H+ (R02566, EC 1.2.1.8). Catalysed by betaine-aldehyde dehydrogenase: CFAL_06595.

[Methionine degradation (module M00035, partly present)]
1. L-Methionine => S-Adenosyl-L-methionine. Orthophosphate + Diphosphate + S-Adenosyl-L-methionine <=> ATP + L-Methionine + H2O (R00177, EC 2.5.1.6). Catalysed by S-adenosylmethionine synthetase: CFAL_05695.
2. S-Adenosyl-L-methionine => S-Adenosyl-L-homocysteine. Reaction R04858. No gene is listed for this step.
3. S-Adenosyl-L-homocysteine => L-Homocysteine. S-Adenosyl-L-homocysteine + H2O <=> Adenosine + L-Homocysteine (R00192, EC 3.13.2.1). Catalysed by adenosylhomocysteinase: CFAL_08945.
4. L-Serine + L-Homocysteine => L-Cystathionine. Reaction R01290. No gene is listed for this step.

[Further reactions]
  Tetrahydrofolate <=> 5,10-Methylenetetrahydrofolate. [Protein]-S8-aminomethyldihydrolipoyllysine + Tetrahydrofolate <=> Dihydrolipoylprotein + 5,10-Methylenetetrahydrofolate + Ammonia (R04125, EC 2.1.2.10). Catalysed by glycine cleavage system T protein (aminomethyltransferase): CFAL_01240.
  5,10-Methylenetetrahydrofolate <=> Dihydrofolate. dUMP + 5,10-Methylenetetrahydrofolate <=> Dihydrofolate + dTMP (R02101, EC 2.1.1.45). Catalysed by thymidylate synthase: CFAL_02690.
  Dihydrofolate <=> Tetrahydrofolate. Tetrahydrofolate + NAD+ <=> Dihydrofolate + NADH + H+ (R00936, EC 1.5.1.3). Catalysed by dihydrofolate reductase: CFAL_02685.
  Dihydrofolate <=> Tetrahydrofolate. Tetrahydrofolate + NADP+ <=> Dihydrofolate + NADPH + H+ (R00939, EC 1.5.1.3). Catalysed by dihydrofolate reductase: CFAL_02685.
  5,10-Methylenetetrahydrofolate <=> Tetrahydrofolate. 5,10-Methylenetetrahydrofolate + dUMP + NADPH + H+ <=> Tetrahydrofolate + dTMP + NADP+ (R06613, EC 2.1.1.148). Catalysed by thymidylate synthase (FAD): thyX (CFAL_06300).
  5,10-Methylenetetrahydrofolate => 5-Methyltetrahydrofolate. 5-Methyltetrahydrofolate + NAD+ <=> 5,10-Methylenetetrahydrofolate + NADH + H+ (R07168, EC 1.5.1.54). Catalysed by methylenetetrahydrofolate reductase (NADH): CFAL_04335.
  5,10-Methenyltetrahydrofolate => Folinic acid. Folinic acid <=> 5,10-Methenyltetrahydrofolate + H2O (R02300, EC 2.1.2.10). Catalysed by glycine cleavage system T protein (aminomethyltransferase): CFAL_01240.
  Folinic acid => 5,10-Methenyltetrahydrofolate. ATP + Folinic acid + H+ <=> ADP + Orthophosphate + 5,10-Methenyltetrahydrofolate (R02301, EC 6.3.3.2). Catalysed by 5-formyltetrahydrofolate cyclo-ligase: CFAL_08575.
  5,10-Methenyltetrahydrofolate => Tetrahydrofolate. 5'-Phosphoribosylglycinamide + 5,10-Methenyltetrahydrofolate + H2O <=> 5'-Phosphoribosyl-N-formylglycinamide + Tetrahydrofolate (R04326, EC 2.1.2.2). Catalysed by phosphoribosylglycinamide formyltransferase 1: CFAL_08725.
  10-Formyltetrahydrofolate <=> Tetrahydrofolate. 10-Formyltetrahydrofolate + 5'-Phosphoribosylglycinamide <=> Tetrahydrofolate + 5'-Phosphoribosyl-N-formylglycinamide (R04325, EC 2.1.2.2). Catalysed by phosphoribosylglycinamide formyltransferase 1: CFAL_08725.
  10-Formyltetrahydrofolate <=> Tetrahydrofolate. 10-Formyltetrahydrofolate + 1-(5'-Phosphoribosyl)-5-amino-4-imidazolecarboxamide <=> Tetrahydrofolate + 1-(5'-Phosphoribosyl)-5-formamido-4-imidazolecarboxamide (R04560, EC 2.1.2.3). Catalysed by phosphoribosylaminoimidazolecarboxamide formyltransferase / IMP cyclohydrolase: purH (CFAL_08720).
  Folate => Tetrahydrofolate. Tetrahydrofolate + 2 NAD+ <=> Folate + 2 NADH + 2 H+ (R00937, EC 1.5.1.3). Catalysed by dihydrofolate reductase: CFAL_02685.
  Folate => Tetrahydrofolate. Tetrahydrofolate + 2 NADP+ <=> Folate + 2 NADPH + 2 H+ (R00940, EC 1.5.1.3). Catalysed by dihydrofolate reductase: CFAL_02685.
  Folate <=> Dihydrofolate. Dihydrofolate + NAD+ <=> Folate + NADH + H+ (R02235, EC 1.5.1.3). Catalysed by dihydrofolate reductase: CFAL_02685.
  Folate <=> Dihydrofolate. Dihydrofolate + NADP+ <=> Folate + NADPH + H+ (R02236, EC 1.5.1.3). Catalysed by dihydrofolate reductase: CFAL_02685.

[Other genes on the map]
  CFAL_01235: glycine dehydrogenase [K00281; EC 1.4.4.2]
  CFAL_10870: dihydrolipoyl dehydrogenase [K00382; EC 1.8.1.4]
  CFAL_01260: glycine cleavage system protein H [K02437]

[Compounds on the reference map, across all species]
Tetrahydrofolate; 5,10-Methylenetetrahydrofolate; 10-Formyltetrahydrofolate; Dihydrofolate; 5-Methyltetrahydrofolate; 5,10-Methenyltetrahydrofolate; Folate; 5-Formiminotetrahydrofolate; Folinic acid

[Modules complete in this genome]
  Tetrahydrofolate biosynthesis, GTP => THF (M00126)
  C1-unit interconversion, prokaryotes (M00140)
  Betaine biosynthesis, choline => betaine (M00555)
  Glycine cleavage system (M00621)

[Related pathways]
  Folate biosynthesis
